2740516.4 (emmamglass/ProbioticsAndWomensHealth): genome-scale metabolic model of Pseudomonas ceruminis
File 2740516.4.sbml in the GitHub repository emmamglass/ProbioticsAndWomensHealth.

The model has 1518 reactions, 1552 metabolites and 1756 genes. Metabolites by compartment: cytosol 1512, extracellular 40.
The model file names no subsystems; reactions are grouped by the subsystem or pathway that their identifiers have in BiGG, VMH, KEGG or MetaCyc, so a group may be only a fragment of its pathway.

Subsystems (reactions, genes):
- Reactions with no subsystem: 120, 246
- Purine metabolism: 91, 171
- Pyrimidine metabolism: 78, 72
- Arginine and proline metabolism: 52, 90
- Porphyrin and chlorophyll metabolism: 50, 68
- Exchange and demand reactions: 41, 0
- Fatty acid biosynthesis: 36, 38
- Transport: 34, 0
- Glycine, serine and threonine metabolism: 31, 82
- Cysteine and methionine metabolism: 31, 49
- Pentose phosphate pathway: 28, 46
- Glycolysis / Gluconeogenesis: 27, 82
- Nicotinate and nicotinamide metabolism: 25, 55
- Ubiquinone and other terpenoid-quinone biosynthesis: 25, 41
- Phenylalanine metabolism: 25, 65
- Metabolism of xenobiotics by cytochrome P450: 24, 27
- Valine, leucine and isoleucine degradation: 23, 50
- Benzoate degradation: 22, 44
- Phenylalanine, tyrosine and tryptophan biosynthesis: 21, 47
- Lipopolysaccharide biosynthesis: 21, 29
- Alanine, aspartate and glutamate metabolism: 21, 51
- Glycerophospholipid metabolism: 21, 24
- Fatty acid elongation: 20, 17
- Valine, leucine and isoleucine biosynthesis: 18, 19
- Pyruvate metabolism: 18, 36
- Fructose and mannose metabolism: 18, 24
- Tryptophan metabolism: 18, 28
- Glyoxylate and dicarboxylate metabolism: 17, 55
- Histidine metabolism: 17, 32
- Pantothenate and CoA biosynthesis: 16, 18
- Folate biosynthesis: 16, 19
- Tyrosine metabolism: 16, 23
- One carbon pool by folate: 15, 20
- Terpenoid backbone biosynthesis: 15, 11
- Vitamin B6 metabolism: 15, 12
- Amino sugar and nucleotide sugar metabolism: 15, 19
- Chlorocyclohexane and chlorobenzene degradation: 14, 14
- Starch and sucrose metabolism: 13, 17
- Methane metabolism: 13, 19
- Fluorobenzoate degradation: 13, 16
- Fatty Acid Degradation: 12, 52
- Citrate cycle (TCA cycle): 12, 25
- Xylene degradation: 12, 10
- Glutathione metabolism: 11, 16
- Lysine biosynthesis: 11, 22
- Drug metabolism - other enzymes: 10, 10
- Riboflavin metabolism: 10, 14
- Aminobenzoate degradation: 10, 18
- Selenocompound metabolism: 9, 31
- Sulfur metabolism: 9, 35
- Nitrogen metabolism: 9, 20
- Glycerolipid metabolism: 9, 23
- beta-Alanine metabolism: 9, 32
- Pentose and glucuronate interconversions: 9, 18
- Limonene and pinene degradation: 9, 23
- Chloroalkane and chloroalkene degradation: 9, 27
- Propanoate metabolism: 9, 14
- Thiamine metabolism: 9, 12
- Peptidoglycan biosynthesis: 8, 11
- Drug metabolism - cytochrome P450: 8, 28
- Biotin metabolism: 7, 12
- Lysine degradation: 7, 9
- Glucosinolate biosynthesis: 7, 3
- Streptomycin biosynthesis: 6, 14
- C5-Branched dibasic acid metabolism: 6, 9
- Galactose metabolism: 5, 8
- Primary bile acid biosynthesis: 5, 2
- Ascorbate and aldarate metabolism: 5, 10
- Styrene degradation: 5, 12
- Cyanoamino acid metabolism: 5, 7
- Geraniol degradation: 5, 11
- Steroid hormone biosynthesis: 5, 5
- Toluene degradation: 5, 9
- Taurine and hypotaurine metabolism: 4, 7
- D-Glutamine and D-glutamate metabolism: 4, 7
- Butanoate metabolism: 4, 6
- Biosynthesis of type II polyketide products: 4, 3
- Steroid degradation: 4, 11
- Phosphonate and phosphinate metabolism: 4, 5
- Monoterpenoid biosynthesis: 4, 1
- Penicillin and cephalosporin biosynthesis: 4, 6
- Nitrotoluene degradation: 3, 3
- Sphingolipid metabolism: 3, 7
- fatty acid beta-oxidation II (peroxisome): 3, 18
- Naphthalene degradation: 3, 15
- Biosynthesis of unsaturated fatty acids: 3, 18
- Caprolactam degradation: 3, 14
- Retinol metabolism: 3, 13
- Phenylpropanoid biosynthesis: 3, 5
- Novobiocin biosynthesis: 3, 2
- Synthesis and degradation of ketone bodies: 3, 6
- alpha-Linolenic acid metabolism: 3, 2
- Carbon fixation pathways in prokaryotes: 2, 9
- Carbon fixation in photosynthetic organisms: 2, 3
- molybdenum cofactor biosynthesis: 2, 10
- D-Alanine metabolism: 2, 4
- Aminoacyl-tRNA biosynthesis: 2, 5
- Arachidonic acid metabolism: 2, 3
- Inositol phosphate metabolism: 2, 2
- Atrazine degradation: 2, 1
- pyoverdine I biosynthesis: 2, 0
- cyanate degradation: 1, 7
- pyruvate fermentation to acetate and lactate I: 1, 15
- Kdo transfer to lipid IVA III (Chlamydia): 1, 3
- lactose degradation II: 1, 1
- gallate degradation II: 1, 2
- superpathway of cytosolic glycolysis (plants), pyruvate dehydrogenase and TCA cycle: 1, 9
- superpathway of (Kdo)2-lipid A biosynthesis: 1, 1
- Biosynthesis of ansamycins: 1, 2
- beta-alanine biosynthesis II: 1, 6
- unsaturated, even numbered fatty acid beta-oxidation: 1, 7
- Ether lipid metabolism: 1, 2
- benzoyl-CoA degradation I (aerobic): 1, 1
- superpathway of seleno-compound metabolism: 1, 2
- Butirosin and neomycin biosynthesis: 1, 4
- acetyl-CoA fermentation to butanoate II: 1, 3
- Ethylbenzene degradation: 1, 2
- citrate lyase activation: 1, 2
- sulfide oxidation III (persulfide dioxygenase): 1, 1
- base-degraded thiamine salvage: 1, 2
- itaconate biosynthesis II: 1, 1
- Biosynthesis of type II polyketide backbone: 1, 1
- enterobacterial common antigen biosynthesis: 1, 2
- glycerol degradation V: 1, 1
- Lipoic acid metabolism: 1, 2
- N-Glycan biosynthesis: 1, 1
- Clavulanic acid biosynthesis: 1, 1
- ribose phosphorylation: 1, 1
- iron reduction and absorption: 1, 0
- mevalonate pathway II (archaea): 1, 0
- L-lysine biosynthesis I: 1, 0
- poly(ribitol phosphate) wall teichoic acid biosynthesis I (B. subtilis): 1, 0
- L-leucine degradation I: 1, 0
- rubber biosynthesis: 1, 0
- nitrite-dependent anaerobic methane oxidation: 1, 0

Biomass reaction Biomass Reaction: 0.4 Protein biosynthesis + 0.15 RNA transcription + 0.05 DNA replication + 0.05 Lipid + 0.2 Cell Wall polymer + 0.2 Cofactor Pool + 20 H2O + 20 ATP => Biomass + 20 ADP + 20 Phosphate